Pathway: Porphyrin metabolism - Arthrobacter gengyunqii
KEGG pathway ageg00860
Organism: Arthrobacter gengyunqii (Prokaryotes > Bacteria > Actinomycetota > Arthrobacter)
Genes are placed on KEGG's reference pathway by orthology. The organism may not use every step.
Class: Metabolism > Metabolism of cofactors and vitamins

Heme biosynthesis, plants and bacteria, glutamate => heme (module M00121, partly present)
1) L-Glutamate => L-Glutamyl-tRNA(Glu). tRNA(Glu) + L-Glutamate + ATP <=> L-Glutamyl-tRNA(Glu) + Diphosphate + AMP (R05578, EC 6.1.1.17). Catalysed by glutamyl-tRNA synthetase: gluQRS (MUG94_03020), gltX (MUG94_11500).
2) L-Glutamyl-tRNA(Glu) => (S)-4-Amino-5-oxopentanoate. L-Glutamyl-tRNA(Glu) + NADPH + H+ <=> (S)-4-Amino-5-oxopentanoate + tRNA(Glu) + NADP+ (R04109, EC 1.2.1.70). Catalysed by glutamyl-tRNA reductase: MUG94_12940.
3) (S)-4-Amino-5-oxopentanoate => 5-Aminolevulinate. 5-Aminolevulinate <=> (S)-4-Amino-5-oxopentanoate (R02272, EC 5.4.3.8). Catalysed by glutamate-1-semialdehyde 2,1-aminomutase: hemL (MUG94_12900).
4) 5-Aminolevulinate => Porphobilinogen. 2 5-Aminolevulinate <=> Porphobilinogen + 2 H2O (R00036, EC 4.2.1.24). Catalysed by porphobilinogen synthase: hemB (MUG94_12905).
5) Porphobilinogen => Hydroxymethylbilane. 4 Porphobilinogen + H2O <=> Hydroxymethylbilane + 4 Ammonia (R00084, EC 2.5.1.61). Catalysed by hydroxymethylbilane synthase: hemC (MUG94_12915).
6) Hydroxymethylbilane => Uroporphyrinogen III. Reaction R03165. No gene is listed for this step.
7) Uroporphyrinogen III => Coproporphyrinogen III. Uroporphyrinogen III <=> Coproporphyrinogen III + 4 CO2 (R03197, EC 4.1.1.37). Catalysed by uroporphyrinogen decarboxylase: hemE (MUG94_12935).
8) Coproporphyrinogen III => Protoporphyrinogen IX. Reaction R03220 or R06895. No gene is listed for this step.
9) Protoporphyrinogen IX => Protoporphyrin. Protoporphyrinogen IX + 3 Oxygen <=> Protoporphyrin + 3 Hydrogen peroxide (R03222, EC 1.3.3.4). Catalysed by protoporphyrinogen/coproporphyrinogen III oxidase: hemG (MUG94_12930).
10) Protoporphyrin => Heme. Protoporphyrin + Fe2+ <=> Heme + 2 H+ (R00310, EC 4.98.1.1). Catalysed by protoporphyrin/coproporphyrin ferrochelatase: MUG94_12920.

Heme biosynthesis, bacteria, glutamyl-tRNA => coproporphyrin III => heme (module M00926, partly present)
1) L-Glutamyl-tRNA(Glu) => (S)-4-Amino-5-oxopentanoate. Reaction R04109 (MUG94_12940), as in step 2 of module M00121.
2) (S)-4-Amino-5-oxopentanoate => 5-Aminolevulinate. Reaction R02272 (hemL), as in step 3 of module M00121.
3) 5-Aminolevulinate => Porphobilinogen. Reaction R00036 (hemB), as in step 4 of module M00121.
4) Porphobilinogen => Hydroxymethylbilane. Reaction R00084 (hemC), as in step 5 of module M00121.
5) Hydroxymethylbilane => Uroporphyrinogen III. Reaction R03165. No gene is listed for this step.
6) Uroporphyrinogen III => Coproporphyrinogen III. Reaction R03197 (hemE), as in step 7 of module M00121.
7) Coproporphyrinogen III => Coproporphyrin III. Coproporphyrinogen III + 3 Oxygen <=> Coproporphyrin III + 3 Hydrogen peroxide (R04178, EC 1.3.3.15). Catalysed by protoporphyrinogen/coproporphyrinogen III oxidase: hemG.
8) Coproporphyrin III => Fe-coproporphyrin III. Fe-coproporphyrin III + 2 H+ <=> Coproporphyrin III + Fe2+ (R11329, EC 4.99.1.9). Catalysed by protoporphyrin/coproporphyrin ferrochelatase: MUG94_12920.
9) Fe-coproporphyrin III => Heme. Fe-coproporphyrin III + 2 Hydrogen peroxide <=> Heme + 2 CO2 + 4 H2O (R11522, EC 1.3.98.5). Catalysed by hydrogen peroxide-dependent heme synthase: MUG94_12925.

Further reactions
- Uroporphyrinogen I => Coproporphyrinogen I. Uroporphyrinogen I <=> Coproporphyrinogen I + 4 CO2 (R04972, EC 4.1.1.37). Catalysed by uroporphyrinogen decarboxylase: hemE.
- Fe2+ => Fe3+. Oxygen + 4 Fe2+ + 4 H+ <=> 4 Fe3+ + 2 H2O (R00078, EC 1.16.3.1). Catalysed by bacterioferritin B: MUG94_13985.
- Heme => Heme O. Heme + H2O + trans,trans-Farnesyl diphosphate <=> Heme O + Diphosphate (R07411, EC 2.5.1.141). Catalysed by heme o synthase: MUG94_09050.
- Heme O => Heme A. Heme O + H2O + 2 Acceptor <=> Heme A + 2 Reduced acceptor (R07412, EC 1.17.99.9). Catalysed by heme a synthase: MUG94_09045.
